Organism: Pararhodobacter marinus. Proteins placed by automatic annotation (unreviewed entries).

Sub-pathway: UDP-N-acetyl-alpha-D-glucosamine from N-acetyl-alpha-D-glucosamine 1-phosphate
Step 1 of 1: UDP-N-acetylglucosamine diphosphorylase (EC 2.7.7.23); glucosamine-1-phosphate N-acetyltransferase (EC 2.3.1.157). Genes: glmU (C4N9_12895, A0A2U2C8W6)
  N-acetyl-alpha-D-glucosamine 1-phosphate + UTP + H(+) = UDP-N-acetyl-alpha-D-glucosamine + diphosphate [RHEA:13509]
  alpha-D-glucosamine 1-phosphate + acetyl-CoA = N-acetyl-alpha-D-glucosamine 1-phosphate + CoA + H(+) [RHEA:13725]

Pathway: UDP-N-acetyl-alpha-D-glucosamine biosynthesis (nucleotide-sugar biosynthesis) in Pararhodobacter marinus.
